DNA replication in Soboliphyme baturini

Class: Genetic information processing. Proteins placed by automatic annotation (unreviewed entries).

Member: ribonucleoside-diphosphate reductase (EC 1.17.4.1). Genes: SBAD_LOCUS11359 (A0A183J661)
  a 2'-deoxyribonucleoside 5'-diphosphate + [thioredoxin]-disulfide + H2O = a ribonucleoside 5'-diphosphate + [thioredoxin]-dithiol [RHEA:23252]
